Pathway: Biotin metabolism - Vitreoscilla stercoraria
KEGG pathway vst00780
Organism: Vitreoscilla stercoraria (Prokaryotes > Bacteria > Betaproteobacteria > Vitreoscilla)
Genes are placed on KEGG's reference pathway by orthology. The organism may not use every step.
Class: Metabolism > Metabolism of cofactors and vitamins

Biotin (vitamin H or vitamin B7) is the essential cofactor of biotin-dependent carboxylases, such as pyruvate carboxylase and acetyl-CoA carboxylase. Mammals cannot synthesize biotin, while in bacteria, fungi, and plants it is synthesized from pimelate thioester through different pathways. In E. coli and many organisms, pimelate thioester is derived from malonyl-ACP. The pathway starts with the methylation to malonyl-ACP methyl ester, followed by the fatty acid chain elongation cycle to form pimeloyl-ACP methyl ester, which is then demethylated to form pimeloyl-ACP. Pimeloyl-ACP is converted to biotin through the final four steps in the biotin bicyclic ring assembly, which are conserved among biotin-producing organisms. In B. subtilis, biotin is derived from pimeloyl-ACP formed by oxidative cleavage of long-chain acyl-ACPs. Some bacteria synthesize biotin from pimeloyl-CoA derived from pimelate. Biotin is covalently attached to biotin-dependent carboxylase by biotin protein ligase, also known as holocarboxylase synthase in mammals, to form an active holocarboxylase. After degradation of the biotinylated carboxylase into biocytin, it is further degraded by biotinidase to release free biotin, which is recycled in holocarboxylase synthesis. Biotin is catabolized by beta-oxidation of the valeric acid side chain or oxidation of sulfur in the heterocyclic ring.

Pimeloyl-ACP biosynthesis, BioC-BioH pathway, malonyl-ACP => pimeloyl-ACP (module M00572, complete in this genome):
1. Malonyl-[acyl-carrier protein] => Malonyl-[acp] methyl ester. S-Adenosyl-L-methionine + Malonyl-[acyl-carrier protein] <=> S-Adenosyl-L-homocysteine + Malonyl-[acp] methyl ester (R09543, EC 2.1.1.197). Catalysed by malonyl-CoA O-methyltransferase: LVJ81_12280.
2. Malonyl-[acp] methyl ester => 3-Ketoglutaryl-[acp] methyl ester. Malonyl-[acp] methyl ester + Malonyl-[acyl-carrier protein] <=> 3-Ketoglutaryl-[acp] methyl ester + CO2 + Acyl-carrier protein (R10115, EC 2.3.1.179). Catalysed by 3-oxoacyl-[acyl-carrier-protein] synthase II: fabF (LVJ81_02780).
3. 3-Ketoglutaryl-[acp] methyl ester => 3-Hydroxyglutaryl-[acp] methyl ester. 3-Ketoglutaryl-[acp] methyl ester + NADPH + H+ <=> 3-Hydroxyglutaryl-[acp] methyl ester + NADP+ (R10116, EC 1.1.1.100). Catalysed by 3-oxoacyl-[acyl-carrier protein] reductase: fabG (LVJ81_01365), LVJ81_03260, fabG (LVJ81_03355).
4. 3-Hydroxyglutaryl-[acp] methyl ester => Enoylglutaryl-[acp] methyl ester. 3-Hydroxyglutaryl-[acp] methyl ester <=> Enoylglutaryl-[acp] methyl ester + H2O (R10117, EC 4.2.1.59). Catalysed by 3-hydroxyacyl-[acyl-carrier-protein] dehydratase: fabZ (LVJ81_11005).
5. Enoylglutaryl-[acp] methyl ester => Glutaryl-[acp] methyl ester. Enoylglutaryl-[acp] methyl ester + NADPH + H+ <=> Glutaryl-[acp] methyl ester + NADP+ (R10118, EC 1.3.1.10). Catalysed by enoyl-[acyl-carrier protein] reductase I: fabI (LVJ81_07235).
6. Glutaryl-[acp] methyl ester => 3-Ketopimeloyl-[acp] methyl ester. Glutaryl-[acp] methyl ester + Malonyl-[acyl-carrier protein] <=> 3-Ketopimeloyl-[acp] methyl ester + CO2 + Acyl-carrier protein (R10119, EC 2.3.1.179). Catalysed by 3-oxoacyl-[acyl-carrier-protein] synthase II: fabF.
7. 3-Ketopimeloyl-[acp] methyl ester => 3-Hydroxypimeloyl-[acp] methyl ester. 3-Ketopimeloyl-[acp] methyl ester + NADPH + H+ <=> 3-Hydroxypimeloyl-[acp] methyl ester + NADP+ (R10120, EC 1.1.1.100). Catalysed by 3-oxoacyl-[acyl-carrier protein] reductase: fabG, LVJ81_03260.
8. 3-Hydroxypimeloyl-[acp] methyl ester => Enoylpimeloyl-[acp] methyl ester. 3-Hydroxypimeloyl-[acp] methyl ester <=> Enoylpimeloyl-[acp] methyl ester + H2O (R10121, EC 4.2.1.59). Catalysed by 3-hydroxyacyl-[acyl-carrier-protein] dehydratase: fabZ.
9. Enoylpimeloyl-[acp] methyl ester => Pimeloyl-[acyl-carrier protein] methyl ester. Enoylpimeloyl-[acp] methyl ester + NADPH + H+ <=> Pimeloyl-[acyl-carrier protein] methyl ester + NADP+ (R10122, EC 1.3.1.10). Catalysed by enoyl-[acyl-carrier protein] reductase I: fabI.
10. Pimeloyl-[acyl-carrier protein] methyl ester => Pimeloyl-[acyl-carrier protein]. Pimeloyl-[acyl-carrier protein] methyl ester + H2O <=> Pimeloyl-[acyl-carrier protein] + Methanol (R09725, EC 3.1.1.85). Catalysed by pimeloyl-[acyl-carrier protein] methyl ester esterase: LVJ81_12275.

Further reactions:
* Dethiobiotin => Biotin. Dethiobiotin + Sulfur donor + 2 S-Adenosyl-L-methionine + 2 e- + 2 H+ <=> Biotin + 2 L-Methionine + 2 5'-Deoxyadenosine (R01078, EC 2.8.1.6). Catalysed by biotin synthase: bioB (LVJ81_08265).
* Biotin => Biotinyl-5'-AMP. ATP + Biotin <=> Diphosphate + Biotinyl-5'-AMP (R01074, EC 6.3.4.15). Catalysed by biotin---[acetyl-CoA-carboxylase] ligase / type III pantothenate kinase: LVJ81_02930.
* Biotinyl-5'-AMP => Holo-[carboxylase]. Biotinyl-5'-AMP + Apo-[carboxylase] <=> AMP + Holo-[carboxylase] (R05145, EC 6.3.4.15). Catalysed by biotin---[acetyl-CoA-carboxylase] ligase / type III pantothenate kinase: LVJ81_02930.

Modules complete in this genome:
* Pimeloyl-ACP biosynthesis, BioC-BioH pathway, malonyl-ACP => pimeloyl-ACP (M00572)
